Target: Pcdh19
Organism: Rattus norvegicus (translated from human by orthology)
Identifier: A0A0G2K8I5

Regulation collected from pathway and interaction resources:
A0A0G2JSI8 regulates transcription of Pcdh19 [HTRIdb; PMID 20610535]
E2f4 regulates transcription of Pcdh19 [HTRIdb; PMID 17531812]
Nr2f1 induces transcription of Pcdh19 [SIGNOR; PMID 34215582]